Protoporphyrin-IX biosynthesis in Mycolicibacterium wolinskyi

Class: Porphyrin-containing compound metabolism. Proteins placed by automatic annotation (unreviewed entries).

Sub-pathway: 5-aminolevulinate from L-glutamyl-tRNA(Glu)
Step 1 of 2: glutamyl-tRNA reductase (EC 1.2.1.70). Genes: hemA (AFM11_12970, A0A132PNC2)
  (S)-4-amino-5-oxopentanoate + tRNA(Glu) + NADP(+) = L-glutamyl-tRNA(Glu) + NADPH + H(+) [RHEA:12344]
Step 2 of 2: glutamate-1-semialdehyde 2,1-aminomutase (EC 5.4.3.8). Genes: hemL (AFM11_12805, A0A132PNQ2)
  (S)-4-amino-5-oxopentanoate = 5-aminolevulinate [RHEA:14265]

Sub-pathway: coproporphyrinogen-III from 5-aminolevulinate
Step 1 of 4: porphobilinogen synthase (EC 4.2.1.24). Genes: AFM11_12955 (A0A132PN03)
  2 5-aminolevulinate = porphobilinogen + 2 H2O + H(+) [RHEA:24064]
Step 4 of 4: uroporphyrinogen decarboxylase (EC 4.1.1.37). Genes: hemE (AFM11_18135, A0A132PKI4)
  uroporphyrinogen III + 4 H(+) = coproporphyrinogen III + 4 CO2 [RHEA:19865]
